NCAM signaling for neurite out-growth

Organism: Bos taurus
Source: Reactome R-BTA-375165

Inferred computationally, by protein orthology, from the curated human pathway; names of forms and residue numbers follow that pathway's proteins.

PMID: 17975827, 15662836, 18760361, 12587671, 15153429, 12700044

Part of: Axon guidance

Steps in order:

1. Recruitment of Grb2 to pFAK:NCAM1
Multiple phosphorylated FAK bound to NCAM:pFyn [plasma membrane] + GRB2-1 [cytosol] -> Grb2:pFAK bound to NCAM1:pFyn [plasma membrane]
Where:
  Multiple phosphorylated FAK bound to NCAM:pFyn = complex of NCAM1 complexed with pFyn-Y420, p-6Y-PTK2 homologue A0A3Q1MAA1
  NCAM1 complexed with pFyn-Y420 = complex of SPTA:SPTB, NCAM:pFyn-Y420, PTPRA
  SPTA:SPTB = complex of Spectrin beta chain, Spectrin alpha chain
  Spectrin beta chain = any of SPTB, F1MYC9, SPTBN2, SPTBN4
  Spectrin alpha chain = any of SPTA1, SPTAN1
  NCAM:pFyn-Y420 = complex of p-Y420-FYN, NCAM1:NCAM1 trans-homotetramer
  p-Y420-FYN: with O4'-phospho-L-tyrosine at 420
  NCAM1:NCAM1 trans-homotetramer = complex of 2 NCAM1 cis-homodimer
  NCAM1 cis-homodimer = complex of 2 Ghost homologue of NCAM1
  p-6Y-PTK2 homologue A0A3Q1MAA1: with O4'-phospho-L-tyrosine at 397, O4'-phospho-L-tyrosine at 576, O4'-phospho-L-tyrosine at 577, O4'-phospho-L-tyrosine at 861, O4'-phospho-L-tyrosine at 925, O4'-phospho-L-tyrosine at 407
  Grb2:pFAK bound to NCAM1:pFyn = complex of pFAK:Grb2, NCAM1 complexed with pFyn-Y420
  pFAK:Grb2 = complex of GRB2-1, p-6Y-PTK2 homologue A0A3Q1MAA1
PMID: 7997267, 12700044, 2809592
Leads to: step 2

2. SOS binds Grb2 bound to pFAK:NCAM1
Grb2:pFAK bound to NCAM1:pFyn [plasma membrane] + SOS1 [cytosol] -> Grb2:Sos:pFAK bound to NCAM1:pFyn [plasma membrane]
Where:
  Grb2:Sos:pFAK bound to NCAM1:pFyn = complex of NCAM1 complexed with pFyn-Y420, pFAK:Grb2:Sos
  pFAK:Grb2:Sos = complex of SOS1, GRB2-1, p-6Y-PTK2 homologue A0A3Q1MAA1
PMID: 12700044, 2809592
Leads to: step 3
Leads on, in another pathway, to: RAS GEFs promote RAS nucleotide exchange (in RAF/MAP kinase cascade)

3. NCAM1:pFAK:Grb2:Sos-mediated nucleotide exchange of Ras
GTP [cytosol] + p21 RAS:GDP [plasma membrane] -> p21 RAS:GTP [plasma membrane] + GDP [cytosol]
Catalyst: Grb2:Sos:pFAK bound to NCAM1:pFyn [plasma membrane], guanyl-nucleotide exchange factor activity (active unit: SOS1)
Where:
  p21 RAS:GDP = complex of GDP, mature p21 RAS
  mature p21 RAS = any of S-Farn-Me-PalmS KRAS4A, S-Farn-Me PalmS NRAS, S-Farn-Me-2xPalmS HRAS homologue G3MXH2
  S-Farn-Me-PalmS KRAS4A: with S-farnesyl-L-cysteine methyl ester at 186, S-palmitoyl-L-cysteine at 180
  S-Farn-Me PalmS NRAS: with S-farnesyl-L-cysteine methyl ester at 186, S-palmitoyl-L-cysteine at 181
  S-Farn-Me-2xPalmS HRAS homologue G3MXH2: with S-farnesyl-L-cysteine methyl ester at 186, S-palmitoyl-L-cysteine at 181, S-palmitoyl-L-cysteine at 184
  p21 RAS:GTP = complex of GTP, mature p21 RAS
PMID: 12639709, 8493579

4. ERK1/2 phosphorylates MSK1
4 ATP + RPS6KA5 -> p-S212,S360,S376,T581-RPS6KA5 + 4 ADP
Takes place in: nucleoplasm
Catalyst: p-T,Y MAPK dimers, protein serine/threonine kinase activity (EC 2.7.11.-)
Where:
  p-S212,S360,S376,T581-RPS6KA5: with O-phospho-L-serine at 376, O-phospho-L-threonine at 581, O-phospho-L-serine at 360, O-phospho-L-serine at 212
  p-T,Y MAPK dimers = any of p-T202, Y204 MAPK3 dimer, p-Y185,Y187 MAPK1 dimer
  p-T202, Y204 MAPK3 dimer = complex of 2 p-T202,Y204-MAPK3
  p-T202,Y204-MAPK3: with O-phospho-L-threonine at 202, O4'-phospho-L-tyrosine at 204
  p-Y185,Y187 MAPK1 dimer = complex of 2 p-T185,Y187-MAPK1
  p-T185,Y187-MAPK1: with O-phospho-L-threonine at 185, O4'-phospho-L-tyrosine at 187
PMID: 9687510
Follows, from another pathway: p-T,Y MAPK dimers translocate to nucleus (in Frs2-mediated activation); Phosphorylated MAPKs translocate into the nucleus (in RAF/MAP kinase cascade)
Leads to: step 5
Leads on, in another pathway, to: MSK1 activates ATF1 (in CREB phosphorylation)

5. MSK1 activates CREB
ATP + CREB1 -> phospho-CREB1 + ADP
Takes place in: nucleoplasm
Catalyst: p-S212,S360,S376,T581-RPS6KA5, protein serine/threonine kinase activity (EC 2.7.11.-)
Where:
  phospho-CREB1: with O-phospho-L-serine at 133
PMID: 9687510
Follows, from another pathway: p38MAPK phosphorylates MSK1 (in ERK/MAPK targets)

Genes (18): A0A3Q1MAA1, CREB1, F1MYC9, FYN, G3MXH2, GRB2, KRAS, MAPK1, MAPK3, NRAS, PTPRA, RPS6KA5, SOS1, SPTA1, SPTAN1, SPTB, SPTBN2, SPTBN4